Cell cycle organisation > DNA replication > telomere replication > telomere integrity maintenance complex
Hordeum vulgare, MapMan bin assignment (PLAZA 5.0)

Identifier: 13.2.5.2
Parent bin: Cell cycle organisation > DNA replication > telomere replication
Child terms with annotated genes: Cell cycle organisation > DNA replication > telomere replication > telomere integrity maintenance complex > component STN1 (2); Cell cycle organisation > DNA replication > telomere replication > telomere integrity maintenance complex > component TEN1 (2); Cell cycle organisation > DNA replication > telomere replication > telomere integrity maintenance complex > component CTC1 (1)

Cell cycle organisation > DNA replication > telomere replication > telomere integrity maintenance complex > component STN1 (2):
- Horvu_MOREX_3H01G647200
- Horvu_MOREX_3H01G069700

Cell cycle organisation > DNA replication > telomere replication > telomere integrity maintenance complex > component TEN1 (2):
Horvu_MOREX_1H01G609700, Horvu_MOREX_2H01G359900

Cell cycle organisation > DNA replication > telomere replication > telomere integrity maintenance complex > component CTC1 (1):
Horvu_MOREX_5H01G336700
